Organism: Rattus norvegicus (translated from human by orthology)
Evidence: text mining, prediction, high-throughput screens or automatic expansion of pathway diagrams; not curated as such by hand

Text-mined or predicted regulation:
- Transcription factors without a cited paper, each regulates transcription of [this gene product]: A0A8I5ZMQ8, Egr1, Mitf, Tfap2c [PAZAR, DoRothEA confidence D]; Hnf4a [JASPAR, PAZAR, DoRothEA confidence C]

Target: A6JEQ0
Identifier: A6JEQ0